Pathway: Selenocompound metabolism - Paradevosia tibetensis
KEGG pathway yti00450
Organism: Paradevosia tibetensis (Prokaryotes > Bacteria > Alphaproteobacteria > Paradevosia)
Derived from the reference map by orthology, which does not show that the pathway is active here.
Class: Metabolism > Metabolism of other amino acids

## Reactions
* L-Selenocysteine => L-Alanine + Hydrogen selenide. L-Selenocysteine + Reduced acceptor <=> Hydrogen selenide + L-Alanine + Acceptor (R03599, EC 4.4.1.16). Catalysed by cysteine desulfurase / selenocysteine lyase: FNA67_11865.
* Selenate => Adenylyl selenate. ATP + Selenate <=> Diphosphate + Adenylyl selenate (R04929, EC 2.7.7.4). Catalysed by bifunctional enzyme CysN/CysC: cysN (FNA67_11695); sulfate adenylyltransferase subunit 2: cysD (FNA67_11700).
* L-Selenocystathionine => Selenohomocysteine. L-Selenocystathionine + H2O <=> Selenohomocysteine + Ammonia + Pyruvate (R04941, EC 4.4.1.13). Catalysed by cysteine-S-conjugate beta-lyase: metC (FNA67_11750).
* Selenohomocysteine => L-Selenomethionine. Selenohomocysteine + 5-Methyltetrahydropteroyltri-L-glutamate <=> L-Selenomethionine + Tetrahydropteroyltri-L-glutamate (R09365, EC 2.1.1.13). Catalysed by 5-methyltetrahydrofolate--homocysteine methyltransferase: metH (FNA67_10325).
* L-Selenomethionine => Selenomethionyl-tRNA(Met). ATP + L-Selenomethionine + tRNA(Met) <=> AMP + Diphosphate + Selenomethionyl-tRNA(Met) (R04773, EC 6.1.1.10). Catalysed by methionyl-tRNA synthetase: FNA67_10745.
* Selenite => Hydrogen selenide. Hydrogen selenide + 3 NADP+ + 3 H2O <=> Selenite + 3 NADPH + 5 H+ (R03596, EC 1.8.1.9). Catalysed by thioredoxin reductase (NADPH): trxB (FNA67_15735), FNA67_14285.
* Methylselenic acid => Methaneselenol. 2 NADPH + 2 H+ + Methylselenic acid <=> 2 NADP+ + 2 H2O + Methaneselenol (R09372, EC 1.8.1.9). Catalysed by thioredoxin reductase (NADPH): trxB, FNA67_14285.
